# Amino acid metabolism > amino acid degradation > branched-chain amino acids > branched-chain alpha-keto acid dehydrogenase complex > E1 2-oxoisovalerate dehydrogenase subcomplex > subunit beta

Organism: Oryza sativa Japonica Group
Source: MapMan bin assignment (MapMan store resource 541)

Genes assigned to this bin (1):
- LOC4342508 (2-oxoisovalerate dehydrogenase subunit beta 1, mitochondrial)

Identifier: 4.6.7.2.1.2
Parent bin: Amino acid metabolism > amino acid degradation > branched-chain amino acids > branched-chain alpha-keto acid dehydrogenase complex > E1 2-oxoisovalerate dehydrogenase subcomplex
